FoF1-type ATP synthase in Neoasaia chiangmaiensis NBRC 101099

Genome GCF_002005465.1 (Alphaproteobacteria); 8 of 12 orthologous groups present.

- AtpA, FoF1-type ATP synthase, alpha subunit (COG0056; EC 7.1.2.2): A0U93_RS11410 (WP_077807450.1, 511 aa)
- AtpD, FoF1-type ATP synthase, beta subunit (COG0055; EC 7.1.2.2): A0U93_RS11420 (WP_077807452.1, 491 aa)
- AtpG, FoF1-type ATP synthase, gamma subunit (COG0224; EC 7.1.2.2): A0U93_RS11415 (WP_077807451.1, 291 aa)
- AtpH, FoF1-type ATP synthase, delta subunit (COG0712; EC 7.1.2.2): A0U93_RS11405 (WP_077808488.1, 199 aa)
- AtpC, FoF1-type ATP synthase, epsilon subunit (COG0355; EC 7.1.2.2): A0U93_RS11425 (WP_077807453.1, 139 aa)
- AtpB, FoF1-type ATP synthase, membrane subunit a (COG0356; EC 7.1.2.2): A0U93_RS12290 (WP_077807597.1, 249 aa)
- AtpF, FoF1-type ATP synthase, membrane subunit b or b' (COG0711; EC 7.1.2.2): A0U93_RS12300 (WP_077807598.1, 200 aa), A0U93_RS12305 (WP_077807599.1, 176 aa)
- AtpZ, FoF1-type ATP synthase AtpZ/Atp1/AtpQ subunit, putative Ca2+/Mg2+ transporter (COG5336; EC 7.1.2.2): A0U93_RS12285 (WP_245825197.1, 87 aa)
Not found in this genome: AtpE (COG0636), AtpI (COG3312), Atp1 (COG5756), AtpR (COG5757)
